Pathway: Benzoate degradation - Pantoea sp. At-9b
KEGG pathway pao00362
Organism: Pantoea sp. At-9b (Prokaryotes > Bacteria > Enterobacteria > Pantoea)
The steps and any description are KEGG's general ones. This genome's genes are matched to them by orthology.
Class: Metabolism > Xenobiotics biodegradation and metabolism

Reactions:
2-Hydroxymuconate <=> gamma-Oxalocrotonate (R03966, EC 5.3.2.6). Catalysed by 4-oxalocrotonate tautomerase: Pat9b_4600, Pat9b_5189, Pat9b_5469.
3-Oxoadipyl-CoA => Succinyl-CoA + Acetyl-CoA. Succinyl-CoA + Acetyl-CoA <=> CoA + 3-Oxoadipyl-CoA (R00829, EC 2.3.1.16). Catalysed by acetyl-CoA acyltransferase: Pat9b_0193, Pat9b_2787.
2-Carboxy-2,5-dihydro-5-oxofuran-2-acetate <=> 2-Oxo-2,3-dihydrofuran-5-acetate. 2-Carboxy-2,5-dihydro-5-oxofuran-2-acetate <=> 2-Oxo-2,3-dihydrofuran-5-acetate + CO2 (R03470, EC 4.1.1.44). Catalysed by 4-carboxymuconolactone decarboxylase: Pat9b_1140, Pat9b_2543, Pat9b_4238, Pat9b_5323, Pat9b_5472, Pat9b_5859.
Parapyruvate => Pyruvate. Parapyruvate <=> 2 Pyruvate (R00008, EC 4.1.3.17). Catalysed by 4-hydroxy-4-methyl-2-oxoglutarate aldolase: Pat9b_4427, Pat9b_5195, Pat9b_5775.
3-Hydroxypimeloyl-CoA => 3-Oxopimeloyl-CoA. 3-Hydroxypimeloyl-CoA + NAD+ <=> 3-Oxopimeloyl-CoA + NADH + H+ (R05305, EC 1.1.1.35). Catalysed by 3-hydroxyacyl-CoA dehydrogenase / enoyl-CoA hydratase / 3-hydroxybutyryl-CoA epimerase: Pat9b_2786; 3-hydroxyacyl-CoA dehydrogenase / enoyl-CoA hydratase / 3-hydroxybutyryl-CoA epimerase / enoyl-CoA isomerase: Pat9b_0194.
3-Oxopimeloyl-CoA => Glutaryl-CoA. 3-Oxopimeloyl-CoA + CoA <=> Glutaryl-CoA + Acetyl-CoA (R05586, EC 2.3.1.16). Catalysed by acetyl-CoA acyltransferase: Pat9b_0193, Pat9b_2787.
Crotonoyl-CoA => (S)-3-Hydroxybutanoyl-CoA. (S)-3-Hydroxybutanoyl-CoA <=> Crotonoyl-CoA + H2O (R03026, EC 4.2.1.17). Catalysed by 3-hydroxyacyl-CoA dehydrogenase / enoyl-CoA hydratase / 3-hydroxybutyryl-CoA epimerase: Pat9b_2786; 3-hydroxyacyl-CoA dehydrogenase / enoyl-CoA hydratase / 3-hydroxybutyryl-CoA epimerase / enoyl-CoA isomerase: Pat9b_0194.
Acetoacetyl-CoA => Acetyl-CoA. 2 Acetyl-CoA <=> CoA + Acetoacetyl-CoA (R00238, EC 2.3.1.16). Catalysed by acetyl-CoA acyltransferase: Pat9b_0193, Pat9b_2787.
(1E)-4-Oxobut-1-ene-1,2,4-tricarboxylate => 4-Carboxy-4-hydroxy-2-oxoadipate. 4-Carboxy-4-hydroxy-2-oxoadipate <=> (1E)-4-Oxobut-1-ene-1,2,4-tricarboxylate + H2O (R04478, EC 4.2.1.83). Catalysed by 4-oxalomesaconate hydratase: Pat9b_5776.
4-Carboxy-4-hydroxy-2-oxoadipate <=> Oxaloacetate + Pyruvate (R00350, EC 4.1.3.17). Catalysed by 4-hydroxy-4-methyl-2-oxoglutarate aldolase: Pat9b_4427, Pat9b_5195, Pat9b_5775.
(1E)-4-Oxobut-1-ene-1,2,4-tricarboxylate <=> (1E,3E)-4-Hydroxybuta-1,3-diene-1,2,4-tricarboxylate (R07839, EC 5.3.2.8). Catalysed by 4-oxalomesaconate tautomerase: Pat9b_5774.
